One subsystem of AGORA2 Lactobacillus amylolyticus DSM 11664, a genome-scale metabolic model of Lactobacillus amylolyticus DSM 11664, version 2.01: 3 reactions and 2 genes.
Reactions are grouped by the subsystem they have in other AGORA2 strains.

- D-Glutamate <=> L-glutamate in the cytoplasm. glutamate racemase (EC 5.1.1.3), encoded by 585524.3.952.peg.
- ATP + L-glutamate + Ammonium => ADP + L-glutamine + H+ + phosphate in the cytoplasm. Glutamine Synthetase (EC 6.3.1.2), encoded by 585524.3.407_18.peg.
- 2 L-glutamate + NADP+ <=> 2-Oxoglutarate + L-glutamine + H+ + NADPH in the cytoplasm. L-Glutamate:NADP+ oxidoreductase (transaminating) (EC 1.4.1.13), no gene assigned.

Genes: 585524.3.407_18.peg, 585524.3.952.peg

Subsystem: Glutamate metabolism